MapMan bin: RNA biosynthesis > organelle machinery > RNA polymerase activities > plastid-encoded RNA polymerase (PEP) complex > regulatory co-factor components > component TAC7
Species: Marchantia polymorpha
Database: MapMan bin assignment (PLAZA 5.0)
Identifier: 15.6.1.2.3.2
Parent bin: RNA biosynthesis > organelle machinery > RNA polymerase activities > plastid-encoded RNA polymerase (PEP) complex > regulatory co-factor components

Genes assigned to this bin (1):
- Mapoly0073s0014
